One subsystem of EMBL GEMs Knoellia aerolata DSM 18566, a genome-scale metabolic model of Knoellia aerolata DSM 18566: 3 reactions and 5 genes.
The model file names no subsystems; reactions are grouped by the subsystem or pathway that their identifiers have in BiGG, VMH, KEGG or MetaCyc, so a group may be only a fragment of its pathway.

1. Fatty acid  CoA ligase  hexadecanoate, EC 6.2.1.3
   ATP + Coenzyme A + Hexadecanoate (n-C16:0) -> AMP + Palmitoyl-CoA (n-C16:0CoA) + Diphosphate  (cytosol)
   Genes: WP_035932469.1 or WP_035939148.1 or WP_035939855.1 or WP_035940272.1 or WP_052113259.1

2. Fatty acid  CoA ligase  hexadecenoate
   ATP + Coenzyme A + Hexadecenoate (n-C16:1) -> AMP + Hexadecenoyl-CoA (n-C16:1CoA) + Diphosphate  (cytosol)
   Genes: WP_035932469.1 or WP_035939148.1 or WP_035939855.1 or WP_035940272.1

3. Fatty acid  CoA ligase  octadecenoate
   ATP + Coenzyme A + Octadecenoate (n-C18:1) -> AMP + Octadecenoyl-CoA (n-C18:1CoA) + Diphosphate  (cytosol)
   Genes: WP_035932469.1 or WP_035939148.1 or WP_035939855.1 or WP_035940272.1

Subsystem: Fatty acid activation